Organism: Rattus norvegicus (translated from human by orthology)
Evidence: text mining, prediction, high-throughput screens or automatic expansion of pathway diagrams; not curated as such by hand

Text-mined or predicted regulation:
1. Transcription factors without a cited paper, each regulates transcription of [this gene product]: A0A8I5ZMQ8 [PAZAR, ReMap, DoRothEA confidence B]; A6HRJ3, Adnp, E2f6, Foxp2, Neurod1, Nfya, Nfyb, Snai2, Sox9, Sp2, Thap1, Zbtb7a, Zkscan1 [ReMap, DoRothEA confidence D]; A6KC47, Egr1, Esr1, Ets1, Fos [PAZAR, DoRothEA confidence D]; Hnf4a [HOCOMOCO, PAZAR, DoRothEA confidence C]; Sp4 [HOCOMOCO, ReMap, DoRothEA confidence C]

Target: Atp8b3
Identifier: D3ZE62